# Cellular respiration > oxidative phosphorylation > cytochrome c oxidase complex > core components > component COX5b

Organism: Trochodendron aralioides
Source: MapMan bin assignment (PLAZA 5.0)

Genes assigned to this bin (3):
- TAR636G3224
- TAR626G1354
- TAR625G0657

Identifier: 2.4.5.1.4
Parent bin: Cellular respiration > oxidative phosphorylation > cytochrome c oxidase complex > core components
